One subsystem of EMBL GEMs Streptomonospora alba YIM 90003, a genome-scale metabolic model of Streptomonospora alba YIM 90003: 6 reactions and 7 genes.
The model file names no subsystems; reactions are grouped by the subsystem or pathway that their identifiers have in BiGG, VMH, KEGG or MetaCyc, so a group may be only a fragment of its pathway.

reaction | equation | compartment | EC | gene rule | PMID
Isocitrate lyase | Isocitrate => Glyoxylate + Succinate | cytosol | 4.1.3.1 | WP_040272895.1 | -
Malic enzyme (NAD) | L-Malate + NAD+ => CO2 + NADH + Pyruvate | cytosol | 1.1.1.39 | WP_040271050.1 | -
Malic enzyme (NADP) | L-Malate + NADP+ => CO2 + NADPH + Pyruvate | cytosol | 1.1.1.40 | WP_040271050.1 or WP_052810056.1 | -
Inorganic diphosphatase | H2O + Diphosphate => H+ + 2 Phosphate | cytosol | 3.6.1.1 | WP_040275366.1 or WP_084723248.1 | -
Phosphoenolpyruvate carboxylase | CO2 + H2O + Phosphoenolpyruvate => H+ + Oxaloacetate + Phosphate | cytosol | 4.1.1.31 | WP_040276228.1 | -
Phosphoenolpyruvate carboxykinase | ATP + Oxaloacetate => ADP + CO2 + Phosphoenolpyruvate | cytosol | 4.1.1.49 | WP_084723272.1 | -

Subsystem: Anaplerotic Reactions